MapMan bin: Protein biosynthesis > organelle machinery > translation termination
Species: Avicennia marina
Database: MapMan bin assignment (PLAZA 5.0)
Identifier: 17.7.5
Parent bin: Protein biosynthesis > organelle machinery
Child terms with annotated genes: Protein biosynthesis > organelle machinery > translation termination > peptide chain release factor (PrfA) (2); Protein biosynthesis > organelle machinery > translation termination > peptide chain release factor (PrfB) (3); Protein biosynthesis > organelle machinery > translation termination > ribosome recycling factor (RRF) (2)

Protein biosynthesis > organelle machinery > translation termination > peptide chain release factor (PrfA) (2):
MSTRG.21606, MSTRG.15094

Protein biosynthesis > organelle machinery > translation termination > peptide chain release factor (PrfB) (3):
MSTRG.27943, MSTRG.6399, MSTRG.8200

Protein biosynthesis > organelle machinery > translation termination > ribosome recycling factor (RRF) (2):
MSTRG.21556, MSTRG.872
